Regulon: LOC106312074 targets
Species: Brassica oleracea
Database: PlantRegMap

Genes with the motif in their promoter (1426):
LOC106292194, LOC106292200, LOC106292264, LOC106292270, LOC106292293, LOC106292296, LOC106292335, LOC106292374, LOC106292437, LOC106292474, LOC106292531, LOC106292544, LOC106292758, LOC106292779, LOC106292806, LOC106292821, LOC106292953, LOC106292968, LOC106292978, LOC106293013, LOC106293075, LOC106293114, LOC106293122, LOC106293169, LOC106293194,
LOC106293255, LOC106293270, LOC106293404, LOC106293408, LOC106293463, LOC106293492, LOC106293524, LOC106293544, LOC106293569, LOC106293581, LOC106293595, LOC106293614, LOC106293659, LOC106293677, LOC106293714, LOC106293805, LOC106293810, LOC106293820, LOC106293884, LOC106293892, LOC106293898, LOC106293899, LOC106293927, LOC106294003, LOC106294007,
LOC106294146, LOC106294154, LOC106294175, LOC106294362, LOC106294409, LOC106294447, LOC106294457, LOC106294472, LOC106294473, LOC106294485, LOC106294566, LOC106294585, LOC106294597, LOC106294656, LOC106294715, LOC106294723, LOC106294728, LOC106294749, LOC106294788, LOC106294789, LOC106294858, LOC106294908, LOC106294911, LOC106294926, LOC106295059,
LOC106295129, LOC106295146, LOC106295294, LOC106295363, LOC106295375, LOC106295377, LOC106295458, LOC106295459, LOC106295483, LOC106295512, LOC106295545, LOC106295555, LOC106295560, LOC106295668, LOC106295679, LOC106295713, LOC106295763, LOC106295765, LOC106295793, LOC106295843, LOC106295881, LOC106295889, LOC106295927, LOC106295955, LOC106295967,
LOC106295981, LOC106296047, LOC106296053, LOC106296085, LOC106296089, LOC106296097, LOC106296126, LOC106296236, LOC106296265, LOC106296266, LOC106296377, LOC106296378, LOC106296385, LOC106296428, LOC106296430, LOC106296440, LOC106296448, LOC106296536, LOC106296556, LOC106296602, LOC106296616, LOC106296700, LOC106296720, LOC106296771, LOC106296781,
LOC106296794, LOC106296866, LOC106296914, LOC106296964, LOC106296991, LOC106297030, LOC106297077, LOC106297080, LOC106297176, LOC106297201, LOC106297214, LOC106297411, LOC106297430, LOC106297490, LOC106297523, LOC106297532, LOC106297586, LOC106297630, LOC106297675, LOC106297676, LOC106297837, LOC106297864, LOC106297877, LOC106297878, LOC106297893,
LOC106297895, LOC106297901, LOC106297905, LOC106297911, LOC106297960, LOC106297968, LOC106298014, LOC106298042, LOC106298097, LOC106298115, LOC106298152, LOC106298180, LOC106298181, LOC106298202, LOC106298268, LOC106298292, LOC106298327, LOC106298455, LOC106298476, LOC106298575, LOC106298590, LOC106298620, LOC106298651, LOC106298733, LOC106298846,
LOC106298853, LOC106298901, LOC106298958, LOC106299076, LOC106299089, LOC106299095, LOC106299101, LOC106299103, LOC106299113, LOC106299240, LOC106299310, LOC106299385, LOC106299386, LOC106299468, LOC106299499, LOC106299529, LOC106299532, LOC106299601, LOC106299639, LOC106299678, LOC106299686, LOC106299797, LOC106299949, LOC106300117, LOC106300186,
LOC106300318, LOC106300347, LOC106300375, LOC106300400, LOC106300440, LOC106300449, LOC106300598, LOC106300671, LOC106300682, LOC106300705, LOC106300710, LOC106300736, LOC106300750, LOC106300774, LOC106300872, LOC106300881, LOC106300894, LOC106300908, LOC106300966, LOC106301038, LOC106301070, LOC106301072, LOC106301083, LOC106301275, LOC106301284,
LOC106301336, LOC106301369, LOC106301405, LOC106301448, LOC106301458, LOC106301481, LOC106301527, LOC106301538, LOC106301584, LOC106301595, LOC106301616, LOC106301633, LOC106301710, LOC106301726, LOC106301807, LOC106301935, LOC106301944, LOC106301963, LOC106302018, LOC106302107, LOC106302116, LOC106302154, LOC106302162, LOC106302172, LOC106302192,
LOC106302199, LOC106302222, LOC106302356, LOC106302491, LOC106302509, LOC106302564, LOC106302623, LOC106302644, LOC106302650, LOC106302730, LOC106302735, LOC106302754, LOC106302802, LOC106302805, LOC106302822, LOC106302836, LOC106302843, LOC106302860, LOC106302873, LOC106302971, LOC106302994, LOC106303011, LOC106303039, LOC106303054, LOC106303096,
LOC106303100, LOC106303126, LOC106303167, LOC106303195, LOC106303230, LOC106303231, LOC106303285, LOC106303338, LOC106303368, LOC106303376, LOC106303385, LOC106303450, LOC106303498, LOC106303532, LOC106303553, LOC106303568, LOC106303578, LOC106303581, LOC106303729, LOC106303736, LOC106303754, LOC106303781, LOC106303795, LOC106303824, LOC106303854,
LOC106303874, LOC106304035, LOC106304047, LOC106304106, LOC106304159, LOC106304215, LOC106304264, LOC106304276, LOC106304284, LOC106304332, LOC106304377, LOC106304421, LOC106304471, LOC106304574, LOC106304611, LOC106304634, LOC106304844, LOC106304857, LOC106305045, LOC106305050, LOC106305092, LOC106305099, LOC106305112, LOC106305191, LOC106305311,
LOC106305375, LOC106305391, LOC106305433, LOC106305439, LOC106305464, LOC106305485, LOC106305498, LOC106305510, LOC106305518, LOC106305542, LOC106305593, LOC106305636, LOC106305690, LOC106305703, LOC106305723, LOC106305740, LOC106305817, LOC106305819, LOC106305825, LOC106305836, LOC106305881, LOC106305892, LOC106305995, LOC106306006, LOC106306084,
LOC106306131, LOC106306155, LOC106306191, LOC106306237, LOC106306238, LOC106306252, LOC106306290, LOC106306294, LOC106306345, LOC106306348, LOC106306349, LOC106306364, LOC106306388, LOC106306443, LOC106306503, LOC106306538, LOC106306549, LOC106306562, LOC106306565, LOC106306590, LOC106306650, LOC106306656, LOC106306722, LOC106306762, LOC106306783,
LOC106306803, LOC106306808, LOC106306831, LOC106306860, LOC106306931, LOC106306942, LOC106306944, LOC106306953, LOC106306973, LOC106306978, LOC106307018, LOC106307020, LOC106307061, LOC106307117, LOC106307128, LOC106307137, LOC106307164, LOC106307224, LOC106307244, LOC106307258, LOC106307262, LOC106307311, LOC106307350, LOC106307365, LOC106307376,
LOC106307408, LOC106307445, LOC106307448, LOC106307485, LOC106307570, LOC106307579, LOC106307632, LOC106307643, LOC106307715, LOC106307740, LOC106307741, LOC106307771, LOC106307776, LOC106307778, LOC106307781, LOC106307819, LOC106307843, LOC106307865, LOC106307985, LOC106308020, LOC106308073, LOC106308117, LOC106308126, LOC106308194, LOC106308200,
LOC106308209, LOC106308222, LOC106308272, LOC106308310, LOC106308334, LOC106308341, LOC106308375, LOC106308396, LOC106308398, LOC106308425, LOC106308485, LOC106308495, LOC106308539, LOC106308545, LOC106308566, LOC106308580, LOC106308672, LOC106308702, LOC106308720, LOC106308740, LOC106308780, LOC106308790, LOC106308798, LOC106308841, LOC106308842,
LOC106308868, LOC106308872, LOC106308912, LOC106308929, LOC106308940, LOC106308950, LOC106308953, LOC106308988, LOC106309012, LOC106309021, LOC106309026, LOC106309126, LOC106309174, LOC106309203, LOC106309277, LOC106309369, LOC106309375, LOC106309388, LOC106309500, LOC106309509, LOC106309515, LOC106309518, LOC106309554, LOC106309567, LOC106309599,
LOC106309688, LOC106309700, LOC106309710, LOC106309711, LOC106309730, LOC106309763, LOC106309917, LOC106309923, LOC106310015, LOC106310040, LOC106310150, LOC106310153, LOC106310236, LOC106310386, LOC106310445, LOC106310451, LOC106310563, LOC106310589, LOC106310613, LOC106310619, LOC106310673, LOC106310771, LOC106310790, LOC106310830, LOC106310837,
LOC106310839, LOC106310856, LOC106310857, LOC106310875, LOC106310902, LOC106310945, LOC106310969, LOC106310984, LOC106311020, LOC106311081, LOC106311117, LOC106311124, LOC106311155, LOC106311170, LOC106311202, LOC106311253, LOC106311322, LOC106311328, LOC106311336, LOC106311357, LOC106311392, LOC106311408, LOC106311426, LOC106311455, LOC106311461,
LOC106311471, LOC106311519, LOC106311555, LOC106311605, LOC106311693, LOC106311743, LOC106311746, LOC106311754, LOC106311784, LOC106311902, LOC106311920, LOC106311952, LOC106312000, LOC106312024, LOC106312035, LOC106312078, LOC106312081, LOC106312165, LOC106312191, LOC106312192, LOC106312228, LOC106312260, LOC106312300, LOC106312301, LOC106312328,
LOC106312381, LOC106312390, LOC106312440, LOC106312502, LOC106312528, LOC106312533, LOC106312536, LOC106312546, LOC106312561, LOC106312605, LOC106312635, LOC106312637, LOC106312659, LOC106312662, LOC106312678, LOC106312747, LOC106312771, LOC106312796, LOC106312799, LOC106312851, LOC106312865, LOC106312876, LOC106312902, LOC106312932, LOC106312966,
LOC106312982, LOC106313033, LOC106313052, LOC106313228, LOC106313245, LOC106313280, LOC106313290, LOC106313316, LOC106313367, LOC106313430, LOC106313438, LOC106313440, LOC106313455, LOC106313518, LOC106313526, LOC106313567, LOC106313591, LOC106313735, LOC106313738, LOC106313740, LOC106313763, LOC106313776, LOC106313805, LOC106313868, LOC106313869,
LOC106313934, LOC106313988, LOC106314019, LOC106314059, LOC106314077, LOC106314155, LOC106314221, LOC106314233, LOC106314237, LOC106314244, LOC106314255, LOC106314286, LOC106314330, LOC106314343, LOC106314350, LOC106314354, LOC106314387, LOC106314388, LOC106314478, LOC106314560, LOC106314588, LOC106314706, LOC106314751, LOC106314809, LOC106314812,
LOC106314821, LOC106314837, LOC106314841, LOC106314876, LOC106314949, LOC106314975, LOC106315001, LOC106315002, LOC106315081, LOC106315129, LOC106315133, LOC106315201, LOC106315318, LOC106315372, LOC106315373, LOC106315401, LOC106315412, LOC106315417, LOC106315457, LOC106315498, LOC106315639, LOC106315643, LOC106315679, LOC106315758, LOC106315763,
LOC106315782, LOC106315787, LOC106315809, LOC106315826, LOC106315867, LOC106315876, LOC106315984, LOC106316008, LOC106316013, LOC106316020, LOC106316033, LOC106316057, LOC106316078, LOC106316081, LOC106316094, LOC106316184, LOC106316233, LOC106316240, LOC106316248, LOC106316285, LOC106316331, LOC106316343, LOC106316393, LOC106316403, LOC106316407,
LOC106316434, LOC106316559, LOC106316720, LOC106316724, LOC106316779, LOC106316826, LOC106316894, LOC106316935, LOC106316943, LOC106316979, LOC106317037, LOC106317060, LOC106317061, LOC106317317, LOC106317356, LOC106317377, LOC106317384, LOC106317445, LOC106317448, LOC106317478, LOC106317483, LOC106317487, LOC106317559, LOC106317759, LOC106317841,
LOC106317872, LOC106317877, LOC106317962, LOC106317968, LOC106318013, LOC106318016, LOC106318025, LOC106318037, LOC106318041, LOC106318154, LOC106318155, LOC106318193, LOC106318199, LOC106318211, LOC106318312, LOC106318322, LOC106318350, LOC106318371, LOC106318502, LOC106318513, LOC106318516, LOC106318521, LOC106318525, LOC106318604, LOC106318606,
LOC106318624, LOC106318653, LOC106318660, LOC106318662, LOC106318764, LOC106318812, LOC106318837, LOC106318842, LOC106318846, LOC106318922, LOC106318931, LOC106318989, LOC106319008, LOC106319018, LOC106319031, LOC106319040, LOC106319054, LOC106319096, LOC106319132, LOC106319229, LOC106319255, LOC106319275, LOC106319286, LOC106319375, LOC106319389,
LOC106319392, LOC106319443, LOC106319479, LOC106319499, LOC106319514, LOC106319545, LOC106319614, LOC106319699, LOC106319720, LOC106319737, LOC106319794, LOC106319795, LOC106319819, LOC106319838, LOC106319864, LOC106319945, LOC106320006, LOC106320017, LOC106320059, LOC106320077, LOC106320356, LOC106320365, LOC106320465, LOC106320564, LOC106320602,
LOC106320683, LOC106320740, LOC106320749, LOC106320792, LOC106320798, LOC106320799, LOC106320994, LOC106321043, LOC106321179, LOC106321183, LOC106321216, LOC106321279, LOC106321319, LOC106321346, LOC106321358, LOC106321409, LOC106321445, LOC106321488, LOC106321502, LOC106321567, LOC106321630, LOC106321648, LOC106321654, LOC106321707, LOC106321827,
LOC106321860, LOC106321866, LOC106322364, LOC106322378, LOC106322498, LOC106322576, LOC106322583, LOC106322594, LOC106322601, LOC106322604, LOC106322643, LOC106322651, LOC106322658, LOC106322702, LOC106322718, LOC106322764, LOC106322845, LOC106322879, LOC106322914, LOC106322929, LOC106322942, LOC106323066, LOC106323109, LOC106323125, LOC106323131,
LOC106323157, LOC106323163, LOC106323354, LOC106323441, LOC106323488, LOC106323529, LOC106323535, LOC106323536, LOC106323627, LOC106323661, LOC106323674, LOC106323678, LOC106323779, LOC106323783, LOC106323821, LOC106323823, LOC106323829, LOC106323881, LOC106323894, LOC106323950, LOC106323970, LOC106323997, LOC106324034, LOC106324082, LOC106324228,
LOC106324275, LOC106324330, LOC106324397, LOC106324408, LOC106324432, LOC106324435, LOC106324436, LOC106324454, LOC106324462, LOC106324474, LOC106324477, LOC106324600, LOC106324604, LOC106324606, LOC106324610, LOC106324635, LOC106324679, LOC106324771, LOC106324776, LOC106324787, LOC106324795, LOC106324850, LOC106324861, LOC106324888, LOC106324913,
LOC106324986, LOC106325003, LOC106325007, LOC106325102, LOC106325274, LOC106325282, LOC106325348, LOC106325362, LOC106325403, LOC106325408, LOC106325461, LOC106325462, LOC106325512, LOC106325549, LOC106325558, LOC106325583, LOC106325663, LOC106325664, LOC106325744, LOC106325747, LOC106325757, LOC106325785, LOC106325830, LOC106325851, LOC106325855,
LOC106325883, LOC106325906, LOC106325937, LOC106325960, LOC106325965, LOC106325966, LOC106326014, LOC106326052, LOC106326058, LOC106326067, LOC106326149, LOC106326156, LOC106326216, LOC106326230, LOC106326280, LOC106326307, LOC106326319, LOC106326342, LOC106326455, LOC106326457, LOC106326503, LOC106326535, LOC106326574, LOC106326579, LOC106326587,
LOC106326663, LOC106326691, LOC106326700, LOC106326748, LOC106326783, LOC106326786, LOC106326795, LOC106326820, LOC106326827, LOC106326842, LOC106326852, LOC106326856, LOC106326873, LOC106326930, LOC106326997, LOC106327014, LOC106327034, LOC106327103, LOC106327128, LOC106327259, LOC106327288, LOC106327290, LOC106327411, LOC106327445, LOC106327495,
LOC106327533, LOC106327592, LOC106327714, LOC106327741, LOC106327748, LOC106327783, LOC106327790, LOC106327870, LOC106327872, LOC106327879, LOC106327883, LOC106327896, LOC106327920, LOC106327942, LOC106327979, LOC106328122, LOC106328212, LOC106328320, LOC106328321, LOC106328345, LOC106328375, LOC106328468, LOC106328481, LOC106328484, LOC106328518,
LOC106328542, LOC106328550, LOC106328559, LOC106328564, LOC106328609, LOC106328649, LOC106328711, LOC106328818, LOC106328855, LOC106328864, LOC106328920, LOC106329026, LOC106329120, LOC106329194, LOC106329203, LOC106329292, LOC106329307, LOC106329320, LOC106329354, LOC106329417, LOC106329469, LOC106329490, LOC106329570, LOC106329637, LOC106329662,
LOC106329672, LOC106329741, LOC106329760, LOC106329779, LOC106329806, LOC106329815, LOC106329836, LOC106329953, LOC106329983, LOC106330006, LOC106330057, LOC106330086, LOC106330159, LOC106330247, LOC106330281, LOC106330320, LOC106330366, LOC106330424, LOC106330436, LOC106330471, LOC106330495, LOC106330547, LOC106330632, LOC106330712, LOC106330753,
LOC106330806, LOC106330812, LOC106330821, LOC106330851, LOC106330898, LOC106330949, LOC106330956, LOC106330981, LOC106331022, LOC106331042, LOC106331058, LOC106331064, LOC106331065, LOC106331137, LOC106331139, LOC106331177, LOC106331243, LOC106331254, LOC106331271, LOC106331304, LOC106331340, LOC106331348, LOC106331375, LOC106331391, LOC106331397,
LOC106331486, LOC106331563, LOC106331569, LOC106331665, LOC106331723, LOC106331777, LOC106331890, LOC106331920, LOC106331942, LOC106331994, LOC106332006, LOC106332075, LOC106332094, LOC106332097, LOC106332113, LOC106332114, LOC106332115, LOC106332231, LOC106332250, LOC106332261, LOC106332281, LOC106332335, LOC106332435, LOC106332457, LOC106332478,
LOC106332499, LOC106332531, LOC106332607, LOC106332689, LOC106332711, LOC106332720, LOC106332786, LOC106332794, LOC106332813, LOC106332857, LOC106332866, LOC106332943, LOC106332950, LOC106333019, LOC106333034, LOC106333088, LOC106333152, LOC106333164, LOC106333229, LOC106333260, LOC106333312, LOC106333339, LOC106333357, LOC106333609, LOC106333694,
LOC106333708, LOC106333726, LOC106333738, LOC106333768, LOC106333783, LOC106333793, LOC106333885, LOC106333887, LOC106334012, LOC106334031, LOC106334050, LOC106334089, LOC106334140, LOC106334193, LOC106334198, LOC106334206, LOC106334215, LOC106334317, LOC106334363, LOC106334388, LOC106334465, LOC106334484, LOC106334511, LOC106334519, LOC106334536,
LOC106334538, LOC106334588, LOC106334605, LOC106334662, LOC106334744, LOC106334891, LOC106334918, LOC106334962, LOC106334969, LOC106334997, LOC106335007, LOC106335044, LOC106335071, LOC106335072, LOC106335129, LOC106335289, LOC106335317, LOC106335324, LOC106335342, LOC106335416, LOC106335526, LOC106335543, LOC106335621, LOC106335640, LOC106335641,
LOC106335669, LOC106335671, LOC106335676, LOC106335690, LOC106335699, LOC106335741, LOC106335804, LOC106335828, LOC106335860, LOC106335866, LOC106335882, LOC106335885, LOC106335917, LOC106335937, LOC106335964, LOC106335972, LOC106335985, LOC106336006, LOC106336008, LOC106336023, LOC106336092, LOC106336145, LOC106336206, LOC106336219, LOC106336297,
LOC106336301, LOC106336319, LOC106336325, LOC106336357, LOC106336478, LOC106336484, LOC106336498, LOC106336529, LOC106336562, LOC106336565, LOC106336588, LOC106336598, LOC106336632, LOC106336740, LOC106336778, LOC106336791, LOC106336827, LOC106336835, LOC106336869, LOC106336900, LOC106336974, LOC106337042, LOC106337048, LOC106337081, LOC106337126,
LOC106337127, LOC106337161, LOC106337166, LOC106337203, LOC106337248, LOC106337354, LOC106337368, LOC106337378, LOC106337402, LOC106337416, LOC106337454, LOC106337463, LOC106337488, LOC106337528, LOC106337561, LOC106337570, LOC106337587, LOC106337590, LOC106337609, LOC106337616, LOC106337618, LOC106337627, LOC106337629, LOC106337648, LOC106337649,
LOC106337675, LOC106337676, LOC106337798, LOC106337872, LOC106337913, LOC106337923, LOC106337949, LOC106337995, LOC106338339, LOC106338341, LOC106338421, LOC106338527, LOC106338531, LOC106338569, LOC106338596, LOC106338621, LOC106338628, LOC106338704, LOC106338721, LOC106338797, LOC106338817, LOC106338835, LOC106338977, LOC106339023, LOC106339034,
LOC106339091, LOC106339092, LOC106339093, LOC106339100, LOC106339206, LOC106339252, LOC106339284, LOC106339285, LOC106339501, LOC106339573, LOC106339574, LOC106339606, LOC106339617, LOC106339644, LOC106339761, LOC106339763, LOC106339799, LOC106339809, LOC106339842, LOC106339847, LOC106339929, LOC106340004, LOC106340089, LOC106340094, LOC106340116,
LOC106340130, LOC106340151, LOC106340221, LOC106340226, LOC106340455, LOC106340501, LOC106340503, LOC106340560, LOC106340614, LOC106340618, LOC106340650, LOC106340660, LOC106340665, LOC106340685, LOC106340704, LOC106340710, LOC106340760, LOC106340860, LOC106340870, LOC106340875, LOC106340881, LOC106340892, LOC106340937, LOC106340998, LOC106341163,
LOC106341187, LOC106341215, LOC106341293, LOC106341295, LOC106341381, LOC106341405, LOC106341449, LOC106341540, LOC106341559, LOC106341613, LOC106341629, LOC106341670, LOC106341747, LOC106341752, LOC106341757, LOC106341777, LOC106341818, LOC106341890, LOC106341906, LOC106341982, LOC106341990, LOC106342010, LOC106342024, LOC106342026, LOC106342040,
LOC106342070, LOC106342082, LOC106342084, LOC106342117, LOC106342153, LOC106342166, LOC106342167, LOC106342230, LOC106342264, LOC106342295, LOC106342322, LOC106342325, LOC106342391, LOC106342414, LOC106342432, LOC106342451, LOC106342466, LOC106342525, LOC106342570, LOC106342588, LOC106342634, LOC106342739, LOC106342758, LOC106342808, LOC106342828,
LOC106342880, LOC106342886, LOC106342903, LOC106343022, LOC106343061, LOC106343064, LOC106343216, LOC106343280, LOC106343283, LOC106343324, LOC106343357, LOC106343366, LOC106343371, LOC106343376, LOC106343387, LOC106343389, LOC106343473, LOC106343493, LOC106343503, LOC106343572, LOC106343619, LOC106343626, LOC106343653, LOC106343681, LOC106343697,
LOC106343729, LOC106343812, LOC106343926, LOC106344067, LOC106344108, LOC106344129, LOC106344135, LOC106344192, LOC106344232, LOC106344250, LOC106344276, LOC106344288, LOC106344334, LOC106344347, LOC106344472, LOC106344520, LOC106344606, LOC106344658, LOC106344741, LOC106344762, LOC106344777, LOC106344799, LOC106344873, LOC106344949, LOC106345027,
LOC106345114, LOC106345119, LOC106345142, nad4, nad6, orf113a, orf135, rps12, TRNAC-GCA, TRNAD-GUC, TRNAE-UUC, TRNAF-GAA, TRNAG-UCC, TRNAI-AAU, TRNAK-UUU, TRNAL-CAA, TRNAL-UAG, TRNAN-GUU, TRNAP-AGG, TRNAP-UGG, TRNAR-UCU, TRNAS-GCU, TRNAS-UGA, TRNAV-CAC, TRNAW-CCA,
trnS
